Organism: Cimex lectularius. Proteins placed by automatic annotation (unreviewed entries).

Sub-pathway: D-ribose 5-phosphate from D-ribulose 5-phosphate (non-oxidative stage)
Step 1 of 1: ribose-5-phosphate isomerase (EC 5.3.1.6). Genes: LOC106662004 (A0A8I6RC89)
  aldehydo-D-ribose 5-phosphate = D-ribulose 5-phosphate [RHEA:14657]

Sub-pathway: D-glyceraldehyde 3-phosphate and beta-D-fructose 6-phosphate from D-ribose 5-phosphate and D-xylulose 5-phosphate (non-oxidative stage)
Step 2 of 3: transaldolase (EC 2.2.1.2). Genes: 106669215 (A0A8I6S1P0)
  D-sedoheptulose 7-phosphate + D-glyceraldehyde 3-phosphate = D-erythrose 4-phosphate + beta-D-fructose 6-phosphate [RHEA:17053]

Sub-pathway: D-ribulose 5-phosphate from D-glucose 6-phosphate (oxidative stage)
Step 1 of 3: glucose-6-phosphate dehydrogenase (NADP(+)) (EC 1.1.1.49); glucose-6-phosphate dehydrogenase [NAD(P)(+)] (EC 1.1.1.363). Genes: 106665348 (A0A8I6RL47)
  D-glucose 6-phosphate + NADP(+) = 6-phospho-D-glucono-1,5-lactone + NADPH + H(+) [RHEA:15841]
Step 2 of 3: 6-phosphogluconolactonase (EC 3.1.1.31). Genes: 106673917 (A0A8I6SDD3)
  6-phospho-D-glucono-1,5-lactone + H2O = 6-phospho-D-gluconate + H(+) [RHEA:12556]
Step 3 of 3: phosphogluconate dehydrogenase (NADP(+)-dependent, decarboxylating) (EC 1.1.1.44). Genes: LOC106670775 (A0A8I6SBM4)
  6-phospho-D-gluconate + NADP(+) = D-ribulose 5-phosphate + CO2 + NADPH [RHEA:10116]

Pathway: pentose phosphate pathway (carbohydrate degradation) in Cimex lectularius.
